A KEGG organism pathway
Organism: Rhodomicrobium vannielii (Prokaryotes > Bacteria > Alphaproteobacteria > Rhodomicrobium)
Projected from a reference pathway through KEGG orthologs, so not all of it need apply to this organism.

Reaction sequence 1:
Step 1: L-Serine => O-Acetyl-L-serine. L-Serine + Acetyl-CoA <=> O-Acetyl-L-serine + CoA (R00586, EC 2.3.1.30). Catalysed by serine O-acetyltransferase: Rvan_0561, Rvan_1032.
Step 2: O-Acetyl-L-serine + Hydrogen sulfide => L-Cysteine. O-Acetyl-L-serine + Hydrogen sulfide <=> L-Cysteine + Acetate (R00897, EC 2.5.1.47). Catalysed by cysteine synthase: Rvan_2944, Rvan_3609.

Reaction sequence 2 (genes listed for only part of it):
Step 1: Sulfate <=> Adenylyl sulfate. ATP + Sulfate <=> Diphosphate + Adenylyl sulfate (R00529, EC 2.7.7.4). Catalysed by sulfate adenylyltransferase subunit 1: Rvan_2159; sulfate adenylyltransferase subunit 2: Rvan_2160.
Step 2: Adenylyl sulfate <=> Sulfite. Reaction R08553. No gene is listed for this step.
Step 3: Sulfite <=> Protein-trisulfide. Protein-trisulfide + NAD+ + 3 H2O <=> Protein dithiol + Sulfite + NADH + H+ (R00861, EC 1.8.1.22). Catalysed by dissimilatory sulfite reductase alpha subunit: Rvan_0600; dissimilatory sulfite reductase beta subunit: Rvan_0599; dissimilatory sulfite reductase flavoprotein subunit: Rvan_0592.
Step 4: Protein-trisulfide <=> Hydrogen sulfide. Hydrogen sulfide + Protein dithiol + 2 p-Benzoquinone <=> Protein-trisulfide + 2 Hydroquinone (R13227, EC 1.8.5.10). Catalysed by [DsrC]-trisulfide reductase subunit M: Rvan_0594; [DsrC]-trisulfide reductase subunit K: Rvan_0593; [DsrC]-trisulfide reductase subunit J: Rvan_0591; [DsrC]-trisulfide reductase subunit O: Rvan_0590; [DsrC]-trisulfide reductase subunit P: Rvan_0589.

Reaction sequence 3 (genes listed for only part of it):
Step 1: S,S-Dimethyl-beta-propiothetin => 3-(Methylthio)propanoate. Reaction R10333. No gene is listed for this step.
Step 2: 3-(Methylthio)propanoate => 3-(Methylthio)propanoyl-CoA. ATP + 3-(Methylthio)propanoate + CoA <=> AMP + Diphosphate + 3-(Methylthio)propanoyl-CoA (R10820, EC 6.2.1.44). Catalysed by 3-(methylthio)propionyl---CoA ligase: Rvan_1658.
Step 3: 3-(Methylthio)propanoyl-CoA => 3-(Methylthio)acryloyl-CoA. 3-(Methylthio)propanoyl-CoA + Acceptor <=> 3-(Methylthio)acryloyl-CoA + Reduced acceptor (R11130, EC 1.3.99.41). Catalysed by 3-(methylsulfanyl)propanoyl-CoA dehydrogenase: Rvan_1282, Rvan_1978.
Step 4: 3-(Methylthio)acryloyl-CoA => Methanethiol + Acetaldehyde. Reaction R10936. No gene is listed for this step.

Further reactions:
- 3'-Phosphoadenylyl sulfate => Sulfite. Thioredoxin + 3'-Phosphoadenylyl sulfate <=> Thioredoxin disulfide + Sulfite + Adenosine 3',5'-bisphosphate (R02021, EC 1.8.4.8). Catalysed by phosphoadenosine phosphosulfate reductase: Rvan_2161.
- Sulfite <=> Hydrogen sulfide. Hydrogen sulfide + 3 NADP+ + 3 H2O <=> Sulfite + 3 NADPH + 3 H+ (R00858, EC 1.8.1.2). Catalysed by sulfite reductase (NADPH) hemoprotein beta-component: Rvan_1351.
- Thiosulfate => Sulfate. Thiosulfate + 5 H2O + 8 Ferricytochrome c <=> 2 Sulfate + 8 Ferrocytochrome c + 10 H+ (R10151). Catalysed by L-cysteine S-thiosulfotransferase: Rvan_2134; L-cysteine S-thiosulfotransferase: Rvan_2135; sulfur-oxidizing protein SoxZ: Rvan_3571.
- 3'-Phosphoadenylyl sulfate => Adenylyl sulfate. 3'-Phosphoadenylyl sulfate + H2O <=> Adenylyl sulfate + Orthophosphate (R00508, EC 3.1.3.7). Catalysed by 3'(2'), 5'-bisphosphate nucleotidase: Rvan_0924.
- O-Succinyl-L-homoserine + Hydrogen sulfide => Succinate + L-Homocysteine. O-Succinyl-L-homoserine + Hydrogen sulfide <=> L-Homocysteine + Succinate (R01288, EC 2.5.1.48, 2.5.1.-). Catalysed by cystathionine gamma-synthase: Rvan_3595; O-succinylhomoserine sulfhydrylase: Rvan_3394.
- Hydrogen sulfide => Polysulfide. n Hydrogen sulfide + n Quinone <=> Polysulfide + n Hydroquinone (R10152, EC 1.8.5.4). Catalysed by sulfide:quinone oxidoreductase: Rvan_0604.
- Thiosulfate => Sulfite. Thiosulfate + Cyanide ion <=> Sulfite + Thiocyanate (R01931, EC 2.8.1.1). Catalysed by thiosulfate/3-mercaptopyruvate sulfurtransferase: Rvan_2942.
- L-Homoserine => O-Succinyl-L-homoserine. Succinyl-CoA + L-Homoserine <=> CoA + O-Succinyl-L-homoserine (R01777, EC 2.3.1.46). Catalysed by homoserine O-acetyltransferase/O-succinyltransferase: Rvan_1280, Rvan_2089.
- Alkanesulfonate => Sulfite. Alkanesulfonate + Reduced FMN + Oxygen <=> Aldehyde + FMN + Sulfite + H2O (R07210, EC 1.14.14.5). Catalysed by FMN reductase: Rvan_0329.
- Methanesulfonic acid => Sulfite. Methanesulfonic acid + Reduced FMN + Oxygen <=> FMN + Sulfite + H2O + Formaldehyde (R10206, EC 1.14.14.34, 1.14.14.5). Catalysed by FMN reductase: Rvan_0329.
- Trithionate + HO- + NAD+ + 2 H2O <=> 3 HSO3- + NADH + H+ (R00295, EC 1.8.1.22). Catalysed by dissimilatory sulfite reductase alpha subunit: Rvan_0600; dissimilatory sulfite reductase beta subunit: Rvan_0599; dissimilatory sulfite reductase flavoprotein subunit: Rvan_0592.

Other genes on the map:
- Rvan_1353: sulfate ABC transporter, periplasmic sulfate-binding protein [K23163]
- Rvan_1354: sulfate ABC transporter, inner membrane subunit CysT [K02046]
- Rvan_1355: sulfate ABC transporter, inner membrane subunit CysW [K02047]
- Rvan_1356: sulfate ABC transporter, ATPase subunit [K02045; EC 7.3.2.3]
- Rvan_0380: aliphatic sulfonates family ABC transporter, periplasmic ligand-binding protein [K15553]
- Rvan_2075: aliphatic sulfonates family ABC transporter, periplasmic ligand-binding protein [K15553]
- Rvan_3550: putative ABC transporter (substrate-binding protein) [K15553]
- Rvan_3572: nitrate/sulfonate/bicarbonate ABC transporter periplasmic ligand-binding protein [K15553]
- Rvan_3583: extracellular solute-binding protein family 3 [K15553]
- Rvan_3598: ABC-type nitrate/sulfonate/bicarbonate transport systems periplasmic components-like protein [K15553]
- Rvan_0382: binding-protein-dependent transport systems inner membrane component [K15554]
- Rvan_2074: binding-protein-dependent transport systems inner membrane component [K15554]
- Rvan_3551: binding-protein-dependent transport systems inner membrane component [K15554]
- Rvan_3552: binding-protein-dependent transport systems inner membrane component [K15554]
- Rvan_3573: binding-protein-dependent transport systems inner membrane component [K15554]
- Rvan_3584: binding-protein-dependent transport systems inner membrane component [K15554]
- Rvan_3599: binding-protein-dependent transport systems inner membrane component [K15554]
- Rvan_0381: ABC transporter related protein [K15555; EC 7.6.2.14]
- Rvan_2073: ABC transporter related protein [K15555; EC 7.6.2.14]
- Rvan_3553: ABC transporter related protein [K15555; EC 7.6.2.14]
- Rvan_3574: ABC transporter related protein [K15555; EC 7.6.2.14]
- Rvan_3585: ABC transporter related protein [K15555; EC 7.6.2.14]
- Rvan_3600: ABC transporter related protein [K15555; EC 7.6.2.14]
- Rvan_2359: cysteine synthase

Compounds on the reference map, across all species:
Acetate; Succinate; 3'-Phosphoadenylyl sulfate; Adenosine 3',5'-bisphosphate; Sulfate; L-Serine; Acetaldehyde; Sulfur; Sulfite; L-Cysteine; L-Homocysteine; Adenylyl sulfate; Taurine; L-Homoserine; Hydrogen sulfide; Thiosulfate; Methanethiol; Dimethyl sulfide; O-Acetyl-L-serine; O-Succinyl-L-homoserine; Trithionate; Tetrathionate; 2-(Methylthio)ethanesulfonate; S,S-Dimethyl-beta-propiothetin; 3-(Methylthio)propanoate; Dimethyl sulfone; Dimethyl sulfoxide; Methanesulfonic acid; Alkanesulfonate; Polysulfide; 3-(Methylthio)propanoyl-CoA; 3-(Methylthio)acryloyl-CoA

Name of this pathway: Sulfur metabolism - Rhodomicrobium vannielii
KEGG pathway rva00920
Class: Metabolism > Energy metabolism

Sulfur is an essential element for life and the metabolism of organic sulfur compounds plays an important role in the global sulfur cycle. Sulfur occurs in various oxidation states ranging from +6 in sulfate to -2 in sulfide (H2S). Sulfate reduction can occur in both an energy consuming assimilatory pathway and an energy producing dissimilatory pathway. The assimilatory pathway, which is found in a wide range of organisms, produces reduced sulfur compounds for the biosynthesis of S-containing amino acids and does not lead to direct excretion of sulfide. In the dissimilatory pathway, which is restricted to obligatory anaerobic bacterial and archaeal lineages, sulfate (or sulfur) is the terminal electron acceptor of the respiratory chain producing large quantities of inorganic sulfide. Both pathways start from the activation of sulfate by reaction with ATP to form adenylyl sulfate (APS). In the assimilatory pathway APS is converted to 3'-phosphoadenylyl sulfate (PAPS) and then reduced to sulfite, and sulfite is further reduced to sulfide by the assimilatory sulfite reductase. In the dissimilatory pathway APS is directly reduced to sulfite, and sulfite is further reduced to sulfide by the dissimilatory sulfite reductase. The capacity for oxidation of sulfur is quite widespread among bacteria and archaea, comprising phototrophs and chemolithoautotrophs. The SOX (sulfur-oxidation) system is a well-known sulfur oxidation pathway and is found in both photosynthetic and non-photosynthetic sulfur-oxidizing bacteria. Green sulfur bacteria and purple sulfur bacteria carry out anoxygenic photosynthesis with reduced sulfur compounds such as sulfide and elemental sulfur, as well as thiosulfate (in some species with the SOX system), as the electron donor for photoautotrophic growth. In some chemolithoautotrophic sulfur oxidizers (such as Thiobacillus denitrificans), it has been suggested that dissimilatory sulfur reduction enzymes operate in the reverse direction, forming a sulfur oxidation pathway from sulfite to APS and then to sulfate.

Modules complete in this genome:
- Cysteine biosynthesis, serine => cysteine (M00021)
